Organism: Clostridium tarantellae. Proteins placed by automatic annotation (unreviewed entries).

Sub-pathway: S-adenosyl-L-methionine from L-methionine
Step 1 of 1: methionine adenosyltransferase (EC 2.5.1.6). Genes: metK (GBZ86_02090, A0A6I1MNS2)
  L-methionine + ATP + H2O = S-adenosyl-L-methionine + phosphate + diphosphate [RHEA:21080]

Pathway: S-adenosyl-L-methionine biosynthesis (amino-acid biosynthesis) in Clostridium tarantellae.
